PKA activation

Organism: Caenorhabditis elegans
Source: Reactome R-CEL-163615; GO: activation of protein kinase A activity (GO:0034199)

Inferred computationally, by protein orthology, from the curated human pathway; names of forms and residue numbers follow that pathway's proteins.

PMID: 2165385

Parent pathway: PKA-mediated phosphorylation of CREB

Steps in order:

Step 1: Adenylate cyclase produces cAMP
Inputs: ATP
Outputs: cAMP + PPi
Compartment: cytosol
Enzyme or catalyst: Adenylate cyclase (Mg2+ cofactor) [plasma membrane], calcium- and calmodulin-responsive adenylate cyclase activity
Activators (+): CALM1:4xCa2+
Where:
  cAMP = 3',5'-cyclic AMP(1-)
  Adenylate cyclase (Mg2+ cofactor) = complex of Adenylate cyclase, 2 Mg2+
  Adenylate cyclase = any of acy-2, ADCY6 (acy-4), acy-1, acy-3, ADCY5 (acy-4)
  CALM1:4xCa2+ = complex of Homologues of CALM1, 4 Ca2+
  Homologues of CALM1 = any of cal-4, cal-2, pat-10, CALM1 (T09B4.4), CALM1 (cal-1), CALM1 (tnc-2), CALM1 (B0563.7), cal-3
PMID: 16613843, 10075700
Followed by: step 2
Leads on, in another pathway, to: cAMP hydrolysis by PDE4B (in DARPP-32 events); cAMP hydrolysis by Cam-PDE 1 (in Cam-PDE 1 activation); PDE4A,C,D hydrolyse cAMP (in DARPP-32 events)

Step 2: cAMP binds PKA tetramer
Inputs: 4 cAMP + PKA tetramer
Outputs: PKA tetramer:4xcAMP
Compartment: cytosol
Where:
  PKA tetramer = complex of 2 PRKACA (kin-1), 2 PKA regulatory subunit
  PKA regulatory subunit = any of PRKAR1A (kin-2), PRKAR1B (kin-2)
  PKA tetramer:4xcAMP = complex of 4 cAMP, PKA tetramer
PMID: 16407073
Followed by: step 3

Step 3: cAMP induces dissociation of inactive PKA tetramers
Inputs: PKA tetramer:4xcAMP
Outputs: cAMP:PKA regulatory subunit + 2 PRKACA (kin-1)
Compartment: cytosol
Enzyme or catalyst: PKA tetramer:4xcAMP, cAMP binding (active unit: PKA regulatory subunit)
Where:
  cAMP:PKA regulatory subunit = complex of 4 cAMP, 2 PKA regulatory subunit
PMID: 16407073

Participating genes (14): B0563.7, T09B4.4, acy-1, acy-2, acy-3, acy-4, cal-1, cal-2, cal-3, cal-4, kin-1, kin-2, pat-10, tnc-2